Diaphorobacter polyhydroxybutyrativorans SL-205
===============================================

Carbohydrate-active enzymes of this genome, by CAZy family (locus or protein name [GenBank protein]).
Taxonomy ID: 1546149
Lineage: cellular organisms; Bacteria; Pseudomonadati; Pseudomonadota; Betaproteobacteria; Burkholderiales; Comamonadaceae; Diaphorobacter
Glycoside Hydrolases (GH) in 15 proteins; GlycosylTransferases (GT) in 22 proteins; Carbohydrate Esterases (CE) in 2 proteins; Carbohydrate-Binding Modules (CBM) in 4 proteins

GH3
  BA022_00680 [ASI67223.1]
GH15
  BA022_12335 [ASI69251.1]
GH23
  BA022_12295 [ASI69243.1]
  BA022_10845 [ASI68991.1]
  BA022_03005 [ASI67636.1]
  BA022_10145 [ASI68867.1]
GH23+CBM50
  BA022_03355 [ASI67702.1]
GH24
  BA022_07920 [ASI68487.1]
  BA022_15795 [ASI69882.1]
GH73
  BA022_16830 [ASI70659.1]
GH102
  BA022_15570 [ASI69837.1]
GH103
  BA022_05655 [ASI70451.1]
  BA022_02155 [ASI67487.1]
GHnc
  BA022_09055 [ASI68673.1]
  BA022_03275 [ASI67687.1]
GT2
  BA022_12040 [ASI69195.1]
  BA022_13910 [ASI70612.1]
  BA022_11055 [ASI69026.1]
  BA022_12895 [ASI69351.1]
  BA022_12115 [ASI69210.1]
GT4
  BA022_00770 [ASI70379.1]
  BA022_13915 [ASI69537.1]
GT19
  BA022_07605 [ASI68435.1]
GT20
  BA022_12340 [ASI69252.1]
GT28
  BA022_17525 [ASI70176.1]
  BA022_08185 [ASI68537.1]
GT30
  BA022_04950 [ASI67982.1]
GT51
  BA022_11240 [ASI69058.1]
  BA022_17585 [ASI70187.1]
  BA022_05720 [ASI68119.1]
  BA022_00490 [ASI67186.1]
GT102+GT103
  BA022_12125 (fragment) [ASI70584.1]
GT104
  BA022_01890 [ASI67438.1]
GT119
  BA022_17520 [ASI70175.1]
  BA022_17635 [ASI70195.1]
GT121
  BA022_13920 [ASI69538.1]
CE4
  BA022_09615 [ASI68770.1]
CE11
  BA022_17560 [ASI70183.1]
CBM50
  BA022_15410 [ASI69808.1]
  BA022_12175 [ASI69221.1]
  BA022_09395 [ASI68732.1]